A KEGG organism pathway
Organism: Achromobacter deleyi (Prokaryotes > Bacteria > Betaproteobacteria > Achromobacter)
Derived from the reference map by orthology, which does not show that the pathway is active here.

Reaction sequence 1:
1) Pyruvate + Thiamin diphosphate => 2-(alpha-Hydroxyethyl)thiamine diphosphate. Pyruvate + Thiamin diphosphate <=> 2-(alpha-Hydroxyethyl)thiamine diphosphate + CO2 (R00014, EC 1.2.4.1). Catalysed by pyruvate dehydrogenase E1 component: aceE (HLG70_10435), mdeB (HLG70_14695).
2) 2-(alpha-Hydroxyethyl)thiamine diphosphate + Enzyme N6-(lipoyl)lysine <=> [Dihydrolipoyllysine-residue acetyltransferase] S-acetyldihydrolipoyllysine + Thiamin diphosphate (R03270, EC 1.2.4.1). Catalysed by pyruvate dehydrogenase E1 component: aceE, mdeB.
3) [Dihydrolipoyllysine-residue acetyltransferase] S-acetyldihydrolipoyllysine => Acetyl-CoA + Enzyme N6-(dihydrolipoyl)lysine. Acetyl-CoA + Enzyme N6-(dihydrolipoyl)lysine <=> CoA + [Dihydrolipoyllysine-residue acetyltransferase] S-acetyldihydrolipoyllysine (R02569, EC 2.3.1.12). Catalysed by pyruvate dehydrogenase E2 component (dihydrolipoyllysine-residue acetyltransferase): HLG70_24000, aceF (HLG70_10430).
* Alternative to steps 1-3: Pyruvate => Acetyl-CoA. Pyruvate + CoA + NAD+ <=> Acetyl-CoA + CO2 + NADH + H+ (R00209, EC 1.2.1.104). Catalysed by pyruvate dehydrogenase E1 component: aceE, mdeB; dihydrolipoyl dehydrogenase: lpdA (HLG70_23995), HLG70_05890, lpdA (HLG70_10425), lpdA (HLG70_10760), lpdA (HLG70_14650); pyruvate dehydrogenase E2 component (dihydrolipoyllysine-residue acetyltransferase): HLG70_24000, aceF.
4) Enzyme N6-(dihydrolipoyl)lysine <=> Enzyme N6-(lipoyl)lysine. Enzyme N6-(dihydrolipoyl)lysine + NAD+ <=> Enzyme N6-(lipoyl)lysine + NADH + H+ (R07618, EC 1.8.1.4). Catalysed by dihydrolipoyl dehydrogenase: lpdA, HLG70_05890.

Reaction sequence 2:
1) Octanoyl-[acp] => [Lipoyl-carrier protein E2]-N6-octanoyl-L-lysine. Octanoyl-[acp] + Lipoyl-carrier protein E2 <=> [Lipoyl-carrier protein E2]-N6-octanoyl-L-lysine + Acyl-carrier protein (R12427, EC 2.3.1.181). Catalysed by lipoyl(octanoyl) transferase: lipB (HLG70_22515).
2) [Lipoyl-carrier protein E2]-N6-octanoyl-L-lysine => Enzyme N6-(dihydrolipoyl)lysine. [Lipoyl-carrier protein E2]-N6-octanoyl-L-lysine + [Fe-S] cluster scaffold protein carrying a [4Fe-4S]2+ cluster + 2 S-Adenosyl-L-methionine + 2 Reduced [2Fe-2S] ferredoxin + 8 H+ <=> Enzyme N6-(dihydrolipoyl)lysine + [Fe-S] cluster scaffold protein + 2 Hydrogen sulfide + 4 Fe2+ + 2 L-Methionine + 2 5'-Deoxyadenosine + 2 Oxidized [2Fe-2S] ferredoxin (R12423, EC 2.8.1.8). Catalysed by lipoyl synthase: lipA (HLG70_22530).
3) From the substrate of step 1: Octanoyl-[acp] => [Glycine cleavage system H]-N6-octanoyl-L-lysine. Octanoyl-[acp] + Glycine cleavage system H <=> [Glycine cleavage system H]-N6-octanoyl-L-lysine + Acyl-carrier protein (R12428, EC 2.3.1.181). Catalysed by lipoyl(octanoyl) transferase: lipB.
4) [Glycine cleavage system H]-N6-octanoyl-L-lysine => Dihydrolipoylprotein. [Glycine cleavage system H]-N6-octanoyl-L-lysine + [Fe-S] cluster scaffold protein carrying a [4Fe-4S]2+ cluster + 2 S-Adenosyl-L-methionine + 2 Reduced [2Fe-2S] ferredoxin + 8 H+ <=> Dihydrolipoylprotein + [Fe-S] cluster scaffold protein + 2 Hydrogen sulfide + 4 Fe2+ + 2 L-Methionine + 2 5'-Deoxyadenosine + 2 Oxidized [2Fe-2S] ferredoxin (R12424, EC 2.8.1.8). Catalysed by lipoyl synthase: lipA.

Reaction sequence 3:
1) Glycine + Lipoylprotein <=> [Protein]-S8-aminomethyldihydrolipoyllysine + CO2 (R03425, EC 1.4.4.2). Catalysed by glycine cleavage system P protein (glycine dehydrogenase): gcvP (HLG70_25780).
2) [Protein]-S8-aminomethyldihydrolipoyllysine + Tetrahydrofolate <=> Dihydrolipoylprotein + 5,10-Methylenetetrahydrofolate + Ammonia (R04125, EC 2.1.2.10). Catalysed by glycine cleavage system T protein (aminomethyltransferase): gcvT (HLG70_25770).
3) Dihydrolipoylprotein <=> Lipoylprotein. Dihydrolipoylprotein + NAD+ <=> Lipoylprotein + NADH + H+ (R03815, EC 1.8.1.4). Catalysed by dihydrolipoyl dehydrogenase: lpdA, HLG70_05890.
4) From the substrate of step 2: Glycine + Tetrahydrofolate => Ammonia + 5,10-Methylenetetrahydrofolate. Glycine + Tetrahydrofolate + NAD+ <=> 5,10-Methylenetetrahydrofolate + Ammonia + CO2 + NADH + H+ (R01221, EC 1.4.1.27). Catalysed by glycine cleavage system P protein (glycine dehydrogenase): gcvP; dihydrolipoyl dehydrogenase: lpdA, HLG70_05890; glycine cleavage system T protein (aminomethyltransferase): gcvT; glycine cleavage system H protein: gcvH (HLG70_25775).

Further reactions:
* Links Enzyme N6-(dihydrolipoyl)lysine + 2-Methylpropanoyl-CoA and [Dihydrolipoyllysine-residue (2-methylpropanoyl)transferase] S-(2-methylpropanoyl)dihydrolipoyllysine. 2-Methylpropanoyl-CoA + Enzyme N6-(dihydrolipoyl)lysine <=> CoA + [Dihydrolipoyllysine-residue (2-methylpropanoyl)transferase] S-(2-methylpropanoyl)dihydrolipoyllysine (R02662, EC 2.3.1.168). Catalysed by 2-oxoisovalerate dehydrogenase E2 component (dihydrolipoyl transacylase): HLG70_10765.
* Links Enzyme N6-(dihydrolipoyl)lysine + (S)-2-Methylbutanoyl-CoA and [Dihydrolipoyllysine-residue (2-methylpropanoyl)transferase] S-(2-methylbutanoyl)dihydrolipoyllysine. (S)-2-Methylbutanoyl-CoA + Enzyme N6-(dihydrolipoyl)lysine <=> CoA + [Dihydrolipoyllysine-residue (2-methylpropanoyl)transferase] S-(2-methylbutanoyl)dihydrolipoyllysine (R03174, EC 2.3.1.168). Catalysed by 2-oxoisovalerate dehydrogenase E2 component (dihydrolipoyl transacylase): HLG70_10765.
* Links Enzyme N6-(dihydrolipoyl)lysine + 3-Methylbutanoyl-CoA and [Dihydrolipoyllysine-residue (2-methylpropanoyl)transferase] S-(3-methylbutanoyl)dihydrolipoyllysine. 3-Methylbutanoyl-CoA + Enzyme N6-(dihydrolipoyl)lysine <=> CoA + [Dihydrolipoyllysine-residue (2-methylpropanoyl)transferase] S-(3-methylbutanoyl)dihydrolipoyllysine (R04097, EC 2.3.1.168). Catalysed by 2-oxoisovalerate dehydrogenase E2 component (dihydrolipoyl transacylase): HLG70_10765.
* 2-Oxoglutarate + Thiamin diphosphate => 3-Carboxy-1-hydroxypropyl-ThPP. 2-Oxoglutarate + Thiamin diphosphate <=> 3-Carboxy-1-hydroxypropyl-ThPP + CO2 (R00621, EC 1.2.4.2). Catalysed by 2-oxoglutarate dehydrogenase E1 component: HLG70_14660.
* 3-Carboxy-1-hydroxypropyl-ThPP + Enzyme N6-(lipoyl)lysine <=> [Dihydrolipoyllysine-residue succinyltransferase] S-succinyldihydrolipoyllysine + Thiamin diphosphate (R03316, EC 1.2.4.2). Catalysed by 2-oxoglutarate dehydrogenase E1 component: HLG70_14660.
* Links Thiamin diphosphate + 3-Methyl-2-oxobutanoic acid and 2-Methyl-1-hydroxypropyl-ThPP. 3-Methyl-2-oxobutanoic acid + Thiamin diphosphate <=> 2-Methyl-1-hydroxypropyl-ThPP + CO2 (R07599, EC 1.2.4.4). Catalysed by 2-oxoisovalerate dehydrogenase E1 component subunit alpha: HLG70_10775; 2-oxoisovalerate dehydrogenase E1 component subunit beta: HLG70_10770; 2-oxoisovalerate dehydrogenase E1 component: HLG70_24010.
* Links 2-Methyl-1-hydroxypropyl-ThPP + Enzyme N6-(lipoyl)lysine and Thiamin diphosphate + [Dihydrolipoyllysine-residue (2-methylpropanoyl)transferase] S-(2-methylpropanoyl)dihydrolipoyllysine. 2-Methyl-1-hydroxypropyl-ThPP + Enzyme N6-(lipoyl)lysine <=> [Dihydrolipoyllysine-residue (2-methylpropanoyl)transferase] S-(2-methylpropanoyl)dihydrolipoyllysine + Thiamin diphosphate (R07600, EC 1.2.4.4). Catalysed by 2-oxoisovalerate dehydrogenase E1 component subunit alpha: HLG70_10775; 2-oxoisovalerate dehydrogenase E1 component subunit beta: HLG70_10770; 2-oxoisovalerate dehydrogenase E1 component: HLG70_24010.
* Links Thiamin diphosphate + 4-Methyl-2-oxopentanoate and 3-Methyl-1-hydroxybutyl-ThPP. 4-Methyl-2-oxopentanoate + Thiamin diphosphate <=> 3-Methyl-1-hydroxybutyl-ThPP + CO2 (R07601, EC 1.2.4.4). Catalysed by 2-oxoisovalerate dehydrogenase E1 component subunit alpha: HLG70_10775; 2-oxoisovalerate dehydrogenase E1 component subunit beta: HLG70_10770; 2-oxoisovalerate dehydrogenase E1 component: HLG70_24010.
* Links 3-Methyl-1-hydroxybutyl-ThPP + Enzyme N6-(lipoyl)lysine and Thiamin diphosphate + [Dihydrolipoyllysine-residue (2-methylpropanoyl)transferase] S-(3-methylbutanoyl)dihydrolipoyllysine. 3-Methyl-1-hydroxybutyl-ThPP + Enzyme N6-(lipoyl)lysine <=> [Dihydrolipoyllysine-residue (2-methylpropanoyl)transferase] S-(3-methylbutanoyl)dihydrolipoyllysine + Thiamin diphosphate (R07602, EC 1.2.4.4). Catalysed by 2-oxoisovalerate dehydrogenase E1 component subunit alpha: HLG70_10775; 2-oxoisovalerate dehydrogenase E1 component subunit beta: HLG70_10770; 2-oxoisovalerate dehydrogenase E1 component: HLG70_24010.
* Links Thiamin diphosphate + (S)-3-Methyl-2-oxopentanoic acid and 2-Methyl-1-hydroxybutyl-ThPP. (S)-3-Methyl-2-oxopentanoic acid + Thiamin diphosphate <=> 2-Methyl-1-hydroxybutyl-ThPP + CO2 (R07603, EC 1.2.4.4). Catalysed by 2-oxoisovalerate dehydrogenase E1 component subunit alpha: HLG70_10775; 2-oxoisovalerate dehydrogenase E1 component subunit beta: HLG70_10770; 2-oxoisovalerate dehydrogenase E1 component: HLG70_24010.
* Links 2-Methyl-1-hydroxybutyl-ThPP + Enzyme N6-(lipoyl)lysine and Thiamin diphosphate + [Dihydrolipoyllysine-residue (2-methylpropanoyl)transferase] S-(2-methylbutanoyl)dihydrolipoyllysine. 2-Methyl-1-hydroxybutyl-ThPP + Enzyme N6-(lipoyl)lysine <=> [Dihydrolipoyllysine-residue (2-methylpropanoyl)transferase] S-(2-methylbutanoyl)dihydrolipoyllysine + Thiamin diphosphate (R07604, EC 1.2.4.4). Catalysed by 2-oxoisovalerate dehydrogenase E1 component subunit alpha: HLG70_10775; 2-oxoisovalerate dehydrogenase E1 component subunit beta: HLG70_10770; 2-oxoisovalerate dehydrogenase E1 component: HLG70_24010.
* [Dihydrolipoyllysine-residue succinyltransferase] S-glutaryldihydrolipoyllysine => Enzyme N6-(dihydrolipoyl)lysine + Glutaryl-CoA. Glutaryl-CoA + Enzyme N6-(dihydrolipoyl)lysine <=> CoA + [Dihydrolipoyllysine-residue succinyltransferase] S-glutaryldihydrolipoyllysine (R02571, EC 2.3.1.61). Catalysed by 2-oxoglutarate dehydrogenase E2 component (dihydrolipoamide succinyltransferase): odhB (HLG70_14655).
* [Dihydrolipoyllysine-residue succinyltransferase] S-succinyldihydrolipoyllysine => Succinyl-CoA + Enzyme N6-(dihydrolipoyl)lysine. Succinyl-CoA + Enzyme N6-(dihydrolipoyl)lysine <=> CoA + [Dihydrolipoyllysine-residue succinyltransferase] S-succinyldihydrolipoyllysine (R02570, EC 2.3.1.61). Catalysed by 2-oxoglutarate dehydrogenase E2 component (dihydrolipoamide succinyltransferase): odhB.
* (R)-Lipoate => Lipoyl-AMP. ATP + (R)-Lipoate <=> Diphosphate + Lipoyl-AMP (R07770, EC 6.3.1.20). Catalysed by lipoate---protein ligase: HLG70_09770.
* Octanoic acid => [Lipoyl-carrier protein E2]-N6-octanoyl-L-lysine. ATP + Octanoic acid + Lipoyl-carrier protein E2 <=> [Lipoyl-carrier protein E2]-N6-octanoyl-L-lysine + AMP + Diphosphate (R12429, EC 6.3.1.20). Catalysed by lipoate---protein ligase: HLG70_09770.
* (R)-Lipoate => Lipoylprotein. ATP + (R)-Lipoate + Glycine cleavage system H <=> Lipoylprotein + AMP + Diphosphate (R12433, EC 6.3.1.20). Catalysed by lipoate---protein ligase: HLG70_09770.
* Dihydrolipoate => Dihydrolipoyl-AMP. ATP + Dihydrolipoate <=> Dihydrolipoyl-AMP + Diphosphate (R12434). Catalysed by lipoate---protein ligase: HLG70_09770.
* (R)-Lipoate => Enzyme N6-(lipoyl)lysine. ATP + (R)-Lipoate + Lipoyl-carrier protein E2 <=> Enzyme N6-(lipoyl)lysine + AMP + Diphosphate (R12449, EC 6.3.1.20). Catalysed by lipoate---protein ligase: HLG70_09770.

Name of this pathway: Lipoic acid metabolism - Achromobacter deleyi
KEGG pathway ady00785
Class: Metabolism > Metabolism of cofactors and vitamins

Modules complete in this genome:
* Glycine cleavage system (M00621)
* Pyruvate oxidation, pyruvate => acetyl-CoA (M00307)
* Lipoic acid biosynthesis, plants and bacteria, octanoyl-ACP => dihydrolipoyl-E2/H (M00881)
